Protein biosynthesis > translation elongation > eEF1 aminoacyl-tRNA binding factor activity
Brachypodium distachyon, MapMan bin assignment (PLAZA 5.0)

Identifier: 17.5.1
Parent bin: Protein biosynthesis > translation elongation
Child terms with annotated genes: Protein biosynthesis > translation elongation > eEF1 aminoacyl-tRNA binding factor activity > aminoacyl-tRNA binding factor (eEF1A) (6); Protein biosynthesis > translation elongation > eEF1 aminoacyl-tRNA binding factor activity > eEF1B eEF1A-GDP-recycling complex (9)

Protein biosynthesis > translation elongation > eEF1 aminoacyl-tRNA binding factor activity > aminoacyl-tRNA binding factor (eEF1A) (6):
LOC100842991, LOC100822582, LOC104581282, Bradi1g65725, LOC100822789, Bradi0012s00100

Protein biosynthesis > translation elongation > eEF1 aminoacyl-tRNA binding factor activity > eEF1B eEF1A-GDP-recycling complex (9):
LOC100836375, LOC100829465, LOC100821681, LOC100832936, LOC100841544, LOC112271867, LOC100832501, Bradi1g34581, LOC100821079
